MapMan bin: Nutrient uptake
Species: Phyllostachys edulis
Database: MapMan bin assignment (PLAZA 5.0)
Identifier: 25
Child terms with annotated genes: Nutrient uptake > nitrogen assimilation (67); Nutrient uptake > sulfur assimilation (17); Nutrient uptake > phosphorus assimilation (69); Nutrient uptake > metal homeostasis (138)

Nutrient uptake > nitrogen assimilation (67):
PH02Gene00428, PH02Gene00787, PH02Gene01111, PH02Gene01414, PH02Gene01640, PH02Gene02010, PH02Gene02011, PH02Gene02498, PH02Gene02530, PH02Gene02897, PH02Gene04050, PH02Gene04855, PH02Gene06531, PH02Gene06719, PH02Gene07853, PH02Gene08093, PH02Gene10789, PH02Gene11764, PH02Gene11874, PH02Gene15059, PH02Gene16186, PH02Gene18016, PH02Gene18327, PH02Gene18407, PH02Gene19273,
PH02Gene19274, PH02Gene20693, PH02Gene21198, PH02Gene21373, PH02Gene22439, PH02Gene24851, PH02Gene25084, PH02Gene25804, PH02Gene26371, PH02Gene26560, PH02Gene26599, PH02Gene27367, PH02Gene27470, PH02Gene27534, PH02Gene31118, PH02Gene31119, PH02Gene32338, PH02Gene33272, PH02Gene35465, PH02Gene36458, PH02Gene36872, PH02Gene37611, PH02Gene38234, PH02Gene38698, PH02Gene38907,
PH02Gene38983, PH02Gene39509, PH02Gene40299, PH02Gene42654, PH02Gene42935, PH02Gene43786, PH02Gene44950, PH02Gene45007, PH02Gene46027, PH02Gene46788, PH02Gene47987, PH02Gene48025, PH02Gene48624, PH02Gene48834, PH02Gene49633, PH02Gene50706, PH02Gene50741

Nutrient uptake > sulfur assimilation (17):
- PH02Gene07132
- PH02Gene09694
- PH02Gene11907
- PH02Gene12763
- PH02Gene14065
- PH02Gene22630
- PH02Gene24292
- PH02Gene25795
- PH02Gene26620
- PH02Gene26622
- PH02Gene30070
- PH02Gene34649
- PH02Gene36773
- PH02Gene37859
- PH02Gene40233
- PH02Gene41603
- PH02Gene42599

Nutrient uptake > phosphorus assimilation (69):
- PH02Gene11005
- PH02Gene37931
- PH02Gene47698
- PH02Gene18820
- PH02Gene36110
- PH02Gene21249
- PH02Gene04435
- PH02Gene19658
- PH02Gene41868
- PH02Gene19293
- PH02Gene21250
- PH02Gene30844
- PH02Gene24702
- PH02Gene28689
- PH02Gene49111
- PH02Gene13927
- PH02Gene28882
- PH02Gene39430
- PH02Gene11006
- PH02Gene40613
- PH02Gene21291
- PH02Gene48967
- PH02Gene24595
- PH02Gene47590
- PH02Gene17759
- PH02Gene48969
- PH02Gene13288
- PH02Gene39948
- PH02Gene01398
- PH02Gene12389
- PH02Gene10585
- PH02Gene50239
- PH02Gene10542
- PH02Gene06029
- PH02Gene50182
- PH02Gene10584
- PH02Gene41866
- PH02Gene49859
- PH02Gene05859
- PH02Gene21251
- PH02Gene03602
- PH02Gene44008
- PH02Gene50857
- PH02Gene48052
- PH02Gene49564
- PH02Gene12037
- PH02Gene14509
- PH02Gene21252
- PH02Gene20236
- PH02Gene21248
- PH02Gene32365
- PH02Gene46984
- PH02Gene11518
- PH02Gene47591
- PH02Gene48053
- PH02Gene27663
- PH02Gene21527
- PH02Gene44009
- PH02Gene13220
- PH02Gene38969
- PH02Gene33784
- PH02Gene33177
- PH02Gene21885
- PH02Gene33875
- PH02Gene16502
- PH02Gene41672
- PH02Gene32647
- PH02Gene21763
- PH02Gene44007

Nutrient uptake > metal homeostasis (138):
- PH02Gene23447
- PH02Gene02018
- PH02Gene49833
- PH02Gene01746
- PH02Gene37112
- PH02Gene21058
- PH02Gene07673
- PH02Gene00914
- PH02Gene45692
- PH02Gene37093
- PH02Gene18649
- PH02Gene44990
- PH02Gene41387
- PH02Gene43373
- PH02Gene41590
- PH02Gene44988
- PH02Gene14292
- PH02Gene48732
- PH02Gene46713
- PH02Gene34068
- PH02Gene20012
- PH02Gene03975
- PH02Gene02628
- PH02Gene37152
- PH02Gene16058
- PH02Gene00607
- PH02Gene45305
- PH02Gene30019
- PH02Gene48824
- PH02Gene17495
- PH02Gene00987
- PH02Gene08724
- PH02Gene37804
- PH02Gene22957
- PH02Gene22610
- PH02Gene47163
- PH02Gene22608
- PH02Gene49680
- PH02Gene40525
- PH02Gene07794
- PH02Gene29333
- PH02Gene28323
- PH02Gene37366
- PH02Gene48531
- PH02Gene03643
- PH02Gene39425
- PH02Gene17471
- PH02Gene48986
- PH02Gene50405
- PH02Gene43492
- PH02Gene22341
- PH02Gene33882
- PH02Gene32756
- PH02Gene11219
- PH02Gene19117
- PH02Gene27650
- PH02Gene25449
- PH02Gene40765
- PH02Gene35498
- PH02Gene27370
- PH02Gene35121
- PH02Gene44989
- PH02Gene16378
- PH02Gene43378
- PH02Gene22814
- PH02Gene02608
- PH02Gene16669
- PH02Gene45657
- PH02Gene33989
- PH02Gene17319
- PH02Gene27478
- PH02Gene15738
- PH02Gene43450
- PH02Gene30800
- PH02Gene25375
- PH02Gene08123
- PH02Gene46384
- PH02Gene02995
- PH02Gene30744
- PH02Gene44952
- PH02Gene12445
- PH02Gene02465
- PH02Gene34644
- PH02Gene07793
- PH02Gene39614
- PH02Gene08513
- PH02Gene07792
- PH02Gene44116
- PH02Gene03046
- PH02Gene29661
- PH02Gene43375
- PH02Gene31132
- PH02Gene00606
- PH02Gene45694
- PH02Gene37749
- PH02Gene31756
- PH02Gene02019
- PH02Gene06186
- PH02Gene27718
- PH02Gene50098
- PH02Gene30347
- PH02Gene15314
- PH02Gene35457
- PH02Gene05314
- PH02Gene16666
- PH02Gene37610
- PH02Gene00331
- PH02Gene28836
- PH02Gene27651
- PH02Gene18022
- PH02Gene08696
- PH02Gene05651
- PH02Gene28311
- PH02Gene05717
- PH02Gene01443
- PH02Gene40223
- PH02Gene04780
- PH02Gene29398
- PH02Gene31504
- PH02Gene31129
- PH02Gene23472
- PH02Gene32031
- PH02Gene50046
- PH02Gene44281
- PH02Gene27301
- PH02Gene05653
- PH02Gene37630
- PH02Gene48570
- PH02Gene16059
- PH02Gene02466
- PH02Gene11734
- PH02Gene33884
- PH02Gene41245
- PH02Gene45323
- PH02Gene29690
- PH02Gene36423
- PH02Gene37295
- PH02Gene02137
